# Selenocompound metabolism - Candidatus Cloacimonas acidaminovorans
KEGG pathway caci00450
Organism: Candidatus Cloacimonas acidaminovorans (Prokaryotes > Bacteria > Cloacimonadota > Cloacimonas)
Genes are placed on KEGG's reference pathway by orthology. The organism may not use every step.
Class: Metabolism > Metabolism of other amino acids

Reactions:
L-Selenocystathionine => Selenohomocysteine. L-Selenocystathionine + H2O <=> Selenohomocysteine + Ammonia + Pyruvate (R04941, EC 4.4.1.13). Catalysed by cysteine-S-conjugate beta-lyase: CLOAM1025.
L-Selenomethionine => Selenomethionyl-tRNA(Met). ATP + L-Selenomethionine + tRNA(Met) <=> AMP + Diphosphate + Selenomethionyl-tRNA(Met) (R04773, EC 6.1.1.10). Catalysed by methionyl-tRNA synthetase: CLOAM0440.
Selenite => Hydrogen selenide. Hydrogen selenide + 3 NADP+ + 3 H2O <=> Selenite + 3 NADPH + 5 H+ (R03596, EC 1.8.1.9). Catalysed by thioredoxin reductase (NADPH): trxB (CLOAM1697).
Methylselenic acid => Methaneselenol. 2 NADPH + 2 H+ + Methylselenic acid <=> 2 NADP+ + 2 H2O + Methaneselenol (R09372, EC 1.8.1.9). Catalysed by thioredoxin reductase (NADPH): trxB.
